Organism: Mycolicibacterium confluentis. Proteins placed by automatic annotation (unreviewed entries).

Member: UDP-glucose--hexose-1-phosphate uridylyltransferase (EC 2.7.7.12). Genes: galT (MCNF_36840, A0A7I7Y0J2)
  alpha-D-galactose 1-phosphate + UDP-alpha-D-glucose = alpha-D-glucose 1-phosphate + UDP-alpha-D-galactose [RHEA:13989]

Pathway: galactose metabolism (carbohydrate metabolism) in Mycolicibacterium confluentis.
